XMP biosynthesis via salvage pathway in Oricola thermophila

Class: Purine metabolism. Proteins placed by automatic annotation (unreviewed entries).

Sub-pathway: XMP from xanthine
Step 1 of 1: xanthine phosphoribosyltransferase (EC 2.4.2.22); hypoxanthine phosphoribosyltransferase (EC 2.4.2.8). Genes: gpt (HTY61_04045, A0A6N1VAI5)
  XMP + diphosphate = xanthine + 5-phospho-alpha-D-ribose 1-diphosphate [RHEA:10800]
  GMP + diphosphate = guanine + 5-phospho-alpha-D-ribose 1-diphosphate [RHEA:25424]
  IMP + diphosphate = hypoxanthine + 5-phospho-alpha-D-ribose 1-diphosphate [RHEA:17973]
